Organism: Solanum tuberosum
Source: MapMan bin assignment (PLAZA 5.0)

Genes assigned to this bin (1):
- LOC102595862 (pentatricopeptide repeat-containing protein At5g42310, mitochondrial)

MapMan bin: RNA processing > organelle machinery > post-transcriptional gene expression regulation > plastidial mRNA processing factor (CRP1)
Identifier: 16.11.5.2
Parent bin: RNA processing > organelle machinery > post-transcriptional gene expression regulation
